Organism: Elaeis guineensis
Source: MapMan bin assignment (PLAZA 5.0)

Genes assigned to this bin (1):
- p5.00_sc00013_p0026

MapMan bin: Protein modification > lipidation > glycophosphatidylinositol (GPI) anchor addition > GPI pre-assembly > GPI N-acetylglucosamine transferase complex > component PIG-C
Identifier: 18.3.4.1.1.2
Parent bin: Protein modification > lipidation > glycophosphatidylinositol (GPI) anchor addition > GPI pre-assembly > GPI N-acetylglucosamine transferase complex
